Type V secretion system in Lacibacter sediminis S13-6-22

Genome GCF_014168535.1 (Bacteroidota); 1 of 4 orthologous groups present.

- TamB, Autotransporter translocation and assembly protein TamB (COG2911): H4075_RS10535 (WP_182806470.1, 1556 aa)
Not found in this genome: FhaC (COG2831), Hia (COG5295), EstA (COG5571)
